# Plant reproduction > flowering > floral meristem identity control > regulatory protein (LMI1)

Organism: Manihot esculenta
Source: MapMan bin assignment (MapMan store resource 540)

Genes assigned to this bin (2):
- LOC110620715 (putative homeobox-leucine zipper protein ATHB-51)
- LOC110623655 (putative homeobox-leucine zipper protein ATHB-51)

Identifier: 28.1.4.7
Parent bin: Plant reproduction > flowering > floral meristem identity control
